Cationic antimicrobial peptide (CAMP) resistance - Pseudolysobacter antarcticus
KEGG pathway xbc01503
Organism: Pseudolysobacter antarcticus (Prokaryotes > Bacteria > other Gammaproteobacteria > Pseudolysobacter)
The steps and any description are KEGG's general ones. This genome's genes are matched to them by orthology.
Only part of this genome's gene assignments is listed here.
Class: Human Diseases > Drug resistance: antimicrobial

Interactions and regulation (reference wiring, genes placed by orthology):
* C18G peptide activates ELE36_03280 [phoQ].
* ELE36_03280 [phoQ] activates ELE36_03275 [phoP].
* ELE36_03685 [acrA] group (ELE36_03685 [acrA], ELE36_09530 [acrA], ELE36_09580 [acrA], ELE36_12520 [acrA], ELE36_13280 [acrA], ELE36_14290 [acrA]) binds ELE36_03680 [acrB] group (ELE36_03680 [acrB], ELE36_09535 [acrB], ELE36_09585 [acrB], ELE36_12525 [acrB], ELE36_13285 [acrB], ELE36_14285 [acrB]).
* The complex of ELE36_03685 [acrA] group + ELE36_03680 [acrB] group binds ELE36_01845 [tolC].
* ELE36_14580 [lpxA] activates KDO2-lipid A.

Genes:
* ELE36_14580: acyl-ACP--UDP-N-acetylglucosamine O-acyltransferase [K00677; EC 2.3.1.129]
* ELE36_11415: AMIN domain-containing protein [K01448; EC 3.5.1.28]
* ELE36_03685: efflux RND transporter periplasmic adaptor subunit [K03585]
* ELE36_09530: efflux RND transporter periplasmic adaptor subunit [K03585]
* ELE36_09580: efflux RND transporter periplasmic adaptor subunit [K03585]
* ELE36_12520: efflux RND transporter periplasmic adaptor subunit [K03585]
* ELE36_13280: efflux RND transporter periplasmic adaptor subunit [K03585]
* ELE36_14290: efflux RND transporter periplasmic adaptor subunit [K03585]
* ELE36_18385: thiol:disulfide interchange protein DsbA/DsbL [K03673; EC 1.8.4.15]
* ELE36_18390: thiol:disulfide interchange protein DsbA/DsbL [K03673; EC 1.8.4.15]
* ELE36_11555: peptidyl-prolyl cis-trans isomerase [K03767; EC 5.2.1.8]
* ELE36_09300: DegQ family serine endoprotease [K04771; EC 3.4.21.107]
* ELE36_11955: PDZ domain-containing protein [K04771; EC 3.4.21.107]
* ELE36_19455: trypsin-like serine protease [K04771; EC 3.4.21.107]
* ELE36_03280: GHKL domain-containing protein [K07637; EC 2.7.13.3]
* ELE36_03275: response regulator transcription factor [K07660]
* ELE36_01845: type I secretion protein TolC [K12340]
* mprF (ELE36_02730): bifunctional lysylphosphatidylglycerol flippase/synthetase MprF [K14205; EC 2.3.2.3]
* ELE36_03680: efflux RND transporter permease subunit [K18138]
* ELE36_09535: efflux RND transporter permease subunit [K18138]
* ELE36_09585: efflux RND transporter permease subunit [K18138]
* ELE36_12525: efflux RND transporter permease subunit [K18138]
* ELE36_13285: multidrug efflux protein [K18138]
* ELE36_14285: efflux RND transporter permease subunit [K18138]
